# Thiamine metabolism - Rickettsia bellii RML369-C
KEGG pathway rbe00730
Organism: Rickettsia bellii RML369-C (Prokaryotes > Bacteria > Alphaproteobacteria > Rickettsia)
Projected from a reference pathway through KEGG orthologs, so not all of it need apply to this organism.
Class: Metabolism > Metabolism of cofactors and vitamins

## Reactions
- Thiamin diphosphate => Thiamin triphosphate. Thiamin diphosphate + ADP <=> Thiamin triphosphate + AMP (R11319, EC 2.7.4.3). Catalysed by adenylate kinase: adk (RBE_1041).
- [Enzyme]-cysteine + L-Cysteine => [Enzyme]-S-sulfanylcysteine. [Enzyme]-cysteine + L-Cysteine <=> [Enzyme]-S-sulfanylcysteine + L-Alanine (R07460, EC 2.8.1.7). Catalysed by cysteine desulfurase: iscS (RBE_0947), spl1 (RBE_0948).
